A KEGG organism pathway
Organism: Candidatus Syntrophocurvum alkaliphilum (Prokaryotes > Bacteria > Clostridia > Syntrophocurvum)
The steps and any description are KEGG's general ones. This genome's genes are matched to them by orthology.

Reaction sequence 1:
Step 1: Tetrahydrofolate <=> 5,10-Methylenetetrahydrofolate. 5,10-Methylenetetrahydrofolate + Glycine + H2O <=> Tetrahydrofolate + L-Serine (R00945, EC 2.1.2.1). Catalysed by glycine hydroxymethyltransferase: SYNTR_2127.
Step 2: 5,10-Methylenetetrahydrofolate <=> 5,10-Methenyltetrahydrofolate. 5,10-Methylenetetrahydrofolate + NADP+ <=> 5,10-Methenyltetrahydrofolate + NADPH (R01220, EC 1.5.1.5). Catalysed by methylenetetrahydrofolate dehydrogenase (NADP+) / methenyltetrahydrofolate cyclohydrolase: SYNTR_1355.
Step 3: 5,10-Methenyltetrahydrofolate <=> 10-Formyltetrahydrofolate. 5,10-Methenyltetrahydrofolate + H2O <=> 10-Formyltetrahydrofolate + H+ (R01655, EC 3.5.4.9). Catalysed by methylenetetrahydrofolate dehydrogenase (NADP+) / methenyltetrahydrofolate cyclohydrolase: SYNTR_1355; methenyltetrahydrofolate cyclohydrolase: SYNTR_1300.
Step 4: 10-Formyltetrahydrofolate <=> Tetrahydrofolate. Tetrahydrofolate + Formate + ATP <=> ADP + Orthophosphate + 10-Formyltetrahydrofolate (R00943, EC 6.3.4.3). Catalysed by formate--tetrahydrofolate ligase: SYNTR_1291.

Further reactions:
5-Methyltetrahydrofolate <=> Tetrahydrofolate. 5-Methyltetrahydrofolate + L-Homocysteine <=> Tetrahydrofolate + L-Methionine (R00946, EC 2.1.1.13). Catalysed by 5-methyltetrahydrofolate--homocysteine methyltransferase: SYNTR_1328.
Tetrahydrofolate <=> 5,10-Methylenetetrahydrofolate. [Protein]-S8-aminomethyldihydrolipoyllysine + Tetrahydrofolate <=> Dihydrolipoylprotein + 5,10-Methylenetetrahydrofolate + Ammonia (R04125, EC 2.1.2.10). Catalysed by glycine cleavage system T protein (aminomethyltransferase): SYNTR_0287.
5,10-Methylenetetrahydrofolate <=> Tetrahydrofolate. 5,10-Methylenetetrahydrofolate + dUMP + NADPH + H+ <=> Tetrahydrofolate + dTMP + NADP+ (R06613, EC 2.1.1.148). Catalysed by thymidylate synthase (FAD): SYNTR_2163.
5,10-Methylenetetrahydrofolate => 5-Methyltetrahydrofolate. 5-Methyltetrahydrofolate + NAD+ <=> 5,10-Methylenetetrahydrofolate + NADH + H+ (R07168, EC 1.5.1.54). Catalysed by methylenetetrahydrofolate reductase (NADH): SYNTR_0242.
5,10-Methenyltetrahydrofolate => Folinic acid. Folinic acid <=> 5,10-Methenyltetrahydrofolate + H2O (R02300, EC 2.1.2.10). Catalysed by glycine cleavage system T protein (aminomethyltransferase): SYNTR_0287.
Folinic acid => 5,10-Methenyltetrahydrofolate. ATP + Folinic acid + H+ <=> ADP + Orthophosphate + 5,10-Methenyltetrahydrofolate (R02301, EC 6.3.3.2). Catalysed by glutamate formiminotransferase / 5-formyltetrahydrofolate cyclo-ligase: SYNTR_1301; 5-formyltetrahydrofolate cyclo-ligase: SYNTR_0162.
5-Formiminotetrahydrofolate <=> Tetrahydrofolate. 5-Formiminotetrahydrofolate + L-Glutamate <=> Tetrahydrofolate + N-Formimino-L-glutamate (R02287, EC 2.1.2.5). Catalysed by glutamate formiminotransferase / 5-formyltetrahydrofolate cyclo-ligase: SYNTR_1301.
5,10-Methenyltetrahydrofolate => Tetrahydrofolate. 5'-Phosphoribosylglycinamide + 5,10-Methenyltetrahydrofolate + H2O <=> 5'-Phosphoribosyl-N-formylglycinamide + Tetrahydrofolate (R04326, EC 2.1.2.2). Catalysed by phosphoribosylglycinamide formyltransferase 1: SYNTR_0217.
Folinic acid => Tetrahydrofolate. Folinic acid + L-Glutamate <=> Tetrahydrofolate + N-Formyl-L-glutamate (R03189, EC 2.1.2.5). Catalysed by glutamate formiminotransferase / 5-formyltetrahydrofolate cyclo-ligase: SYNTR_1301.
10-Formyltetrahydrofolate => Tetrahydrofolate. L-Methionyl-tRNA + 10-Formyltetrahydrofolate <=> Tetrahydrofolate + N-Formylmethionyl-tRNA (R03940, EC 2.1.2.9). Catalysed by methionyl-tRNA formyltransferase: SYNTR_1024.
10-Formyltetrahydrofolate <=> Tetrahydrofolate. 10-Formyltetrahydrofolate + 5'-Phosphoribosylglycinamide <=> Tetrahydrofolate + 5'-Phosphoribosyl-N-formylglycinamide (R04325, EC 2.1.2.2). Catalysed by phosphoribosylglycinamide formyltransferase 1: SYNTR_0217.
10-Formyltetrahydrofolate <=> Tetrahydrofolate. 10-Formyltetrahydrofolate + 1-(5'-Phosphoribosyl)-5-amino-4-imidazolecarboxamide <=> Tetrahydrofolate + 1-(5'-Phosphoribosyl)-5-formamido-4-imidazolecarboxamide (R04560, EC 2.1.2.3). Catalysed by phosphoribosylaminoimidazolecarboxamide formyltransferase / IMP cyclohydrolase: SYNTR_0218.

This pathway is One carbon pool by folate - Candidatus Syntrophocurvum alkaliphilum.
KEGG pathway salq00670
Class: Metabolism > Metabolism of cofactors and vitamins

Modules complete in this genome:
C1-unit interconversion, prokaryotes (M00140)
Glycine cleavage system (M00621)
